# Arginine biosynthesis - Fragaria vesca (woodland strawberry)
KEGG pathway fve00220
Organism: Fragaria vesca (woodland strawberry) (Eukaryotes > Plants > Eudicots > Rose family)
Derived from the reference map by orthology, which does not show that the pathway is active here.
Class: Metabolism > Amino acid metabolism

## Ornithine biosynthesis, glutamate => ornithine (module M00028, complete in this genome)
(1) L-Glutamate => N-Acetyl-L-glutamate. Acetyl-CoA + L-Glutamate <=> CoA + N-Acetyl-L-glutamate (R00259, EC 2.3.1.1). Catalysed by glutamate N-acetyltransferase / amino-acid N-acetyltransferase: 101311203; amino-acid N-acetyltransferase: 101292459.
(2) N-Acetyl-L-glutamate => N-Acetyl-L-glutamate 5-phosphate. ATP + N-Acetyl-L-glutamate <=> ADP + N-Acetyl-L-glutamate 5-phosphate (R02649, EC 2.7.2.8). Catalysed by acetylglutamate kinase: 101305395.
(3) N-Acetyl-L-glutamate 5-phosphate => N-Acetyl-L-glutamate 5-semialdehyde. N-Acetyl-L-glutamate 5-semialdehyde + Orthophosphate + NADP+ <=> N-Acetyl-L-glutamate 5-phosphate + NADPH + H+ (R03443, EC 1.2.1.38). Catalysed by N-acetyl-gamma-glutamyl-phosphate reductase: 101300195.
(4) N-Acetyl-L-glutamate 5-semialdehyde => N-Acetylornithine. N-Acetylornithine + 2-Oxoglutarate <=> N-Acetyl-L-glutamate 5-semialdehyde + L-Glutamate (R02283, EC 2.6.1.11). Catalysed by acetylornithine aminotransferase: 101295312, 101307225.
(5) N-Acetylornithine => L-Ornithine. N-Acetylornithine + H2O <=> Acetate + L-Ornithine (R00669, EC 3.5.1.14, 3.5.1.16). Catalysed by acetylornithine deacetylase: 101310517; aminoacylase: 101306972, 101297614. Alternatively: N-Acetylornithine + L-Glutamate <=> L-Ornithine + N-Acetyl-L-glutamate (R02282, EC 2.3.1.35). Catalysed by glutamate N-acetyltransferase / amino-acid N-acetyltransferase: 101311203.

## Arginine biosynthesis, ornithine => arginine (module M00844, complete in this genome)
(1) Carbamoyl phosphate + L-Ornithine => L-Citrulline. Carbamoyl phosphate + L-Ornithine <=> Orthophosphate + L-Citrulline (R01398, EC 2.1.3.3). Catalysed by ornithine carbamoyltransferase: 101294332.
(2) L-Citrulline + L-Aspartate => N-(L-Arginino)succinate. ATP + L-Citrulline + L-Aspartate <=> AMP + Diphosphate + N-(L-Arginino)succinate (R01954, EC 6.3.4.5). Catalysed by argininosuccinate synthase: 101303697, 101294471, 101298137.
(3) N-(L-Arginino)succinate => L-Arginine + Fumarate. N-(L-Arginino)succinate <=> Fumarate + L-Arginine (R01086, EC 4.3.2.1). Catalysed by argininosuccinate lyase: 101312971.

## Ornithine-ammonia cycle (module M00978, partly present)
(1) Ammonia => L-Glutamine. ATP + L-Glutamate + Ammonia <=> ADP + Orthophosphate + L-Glutamine (R00253, EC 6.3.1.2). Catalysed by glutamine synthetase: 101299235, 101302825, 101301391, 101293387.
(2) L-Glutamine => Carbamoyl phosphate. 2 ATP + L-Glutamine + HCO3- + H2O <=> 2 ADP + Orthophosphate + L-Glutamate + Carbamoyl phosphate (R00575, EC 6.3.5.5). Catalysed by carbamoyl-phosphate synthase large subunit: 101311919; carbamoyl-phosphate synthase small subunit: 101311362, 101305472.
(3) Carbamoyl phosphate => L-Citrulline. Reaction R01398 (101294332), as in step 1 of module M00844.
(4) L-Citrulline => N-(L-Arginino)succinate. Reaction R01954 (101303697, 101294471, 101298137), as in step 2 of module M00844.
(5) N-(L-Arginino)succinate => L-Arginine. Reaction R01086 (101312971), as in step 3 of module M00844.
(6) L-Arginine => CO2 + Ammonia. Reaction R13308. No gene is listed for this step.

## Further reactions
* N-Acetyl-L-citrulline => L-Citrulline. N-Acetyl-L-citrulline + H2O <=> Acetate + L-Citrulline (R09107, EC 3.5.1.16). Catalysed by acetylornithine deacetylase: 101310517.
* L-Arginine => L-Ornithine + Urea. L-Arginine + H2O <=> L-Ornithine + Urea (R00551, EC 3.5.3.1). Catalysed by arginase: 101298933.
* L-Glutamate <=> Ammonia. L-Glutamate + NAD+ + H2O <=> 2-Oxoglutarate + Ammonia + NADH + H+ (R00243, EC 1.4.1.3). Catalysed by glutamate dehydrogenase (NAD(P)+): 101315278, 101290812, 101311000.
* L-Glutamate <=> Ammonia. L-Glutamate + NADP+ + H2O <=> 2-Oxoglutarate + Ammonia + NADPH + H+ (R00248, EC 1.4.1.3, 1.4.1.4). Catalysed by glutamate dehydrogenase (NAD(P)+): 101315278, 101290812, 101311000; glutamate dehydrogenase (NADP+): 101301482.
* L-Arginine <=> L-Citrulline. 2 L-Arginine + 4 Oxygen + 3 NADPH + 3 H+ <=> 2 Nitric oxide + 2 L-Citrulline + 3 NADP+ + 4 H2O (R00557, EC 1.14.13.39). Catalysed by nitric oxide-associated protein 1, plant: 101301911, 101307253.
* L-Glutamine => Ammonia. L-Glutamine + H2O <=> L-Glutamate + Ammonia (R00256, EC 6.3.5.5). Catalysed by carbamoyl-phosphate synthase large subunit: 101311919; carbamoyl-phosphate synthase small subunit: 101311362, 101305472.
* Urea => Ammonia + HCO3-. Urea + 2 H2O <=> HCO3- + 2 Ammonia (R13420, EC 3.5.1.5). Catalysed by urease: 101301460.
* 2-Oxoglutarate => L-Glutamate. L-Alanine + 2-Oxoglutarate <=> Pyruvate + L-Glutamate (R00258, EC 2.6.1.2). Catalysed by alanine transaminase: 101294194; glutamate--glyoxylate aminotransferase: 101304831.
* 2-Oxoglutarate => L-Glutamate. L-Aspartate + 2-Oxoglutarate <=> Oxaloacetate + L-Glutamate (R00355, EC 2.6.1.1). Catalysed by aspartate aminotransferase, chloroplastic: 101292666; aspartate aminotransferase, cytoplasmic: 101309212, 101309790; aspartate aminotransferase, mitochondrial: 101311687.

## Modules complete in this genome
* Ornithine biosynthesis, glutamate => ornithine (M00028)
* Arginine biosynthesis, ornithine => arginine (M00844)
